Organism: Secale cereale
Source: MapMan bin assignment (PLAZA 5.0)

Genes assigned to this bin (1):
- GWHGASIY040591

MapMan bin: Phytohormone action > strigolactone > biosynthesis > carotenoid isomerase (DWARF27)
Identifier: 11.9.1.1
Parent bin: Phytohormone action > strigolactone > biosynthesis
